Oxidative phosphorylation in Segniliparus rugosus ATCC BAA-974

Class: Energy metabolism. Proteins placed by automatic annotation (unreviewed entries).

Member: cytochrome-c oxidase (EC 7.1.1.9). Genes: HMPREF9336_00788 (E5XMR8), HMPREF9336_01089 (E5XNL8)
  4 Fe(II)-[cytochrome c] + O2 + 8 H(+)(in) = 4 Fe(III)-[cytochrome c] + 2 H2O + 4 H(+)(out) [RHEA:11436]
